Organism: Pisum sativum
Source: MapMan bin assignment (PLAZA 5.0)

Subgroup 1 (1):
Psat4g151440

MapMan bin: Protein homeostasis > ubiquitin-proteasome system > ubiquitin-fold protein conjugation > URM conjugation
Identifier: 19.2.2.7
Parent bin: Protein homeostasis > ubiquitin-proteasome system > ubiquitin-fold protein conjugation
Child terms with annotated genes: Protein homeostasis > ubiquitin-proteasome system > ubiquitin-fold protein conjugation > URM conjugation > ubiquitin-fold protein (URM1) (1)
